Carbohydrate-active enzymes of one genome, by CAZy family (locus or protein name [GenBank protein]).
Glycoside Hydrolases (GH) in 49 proteins; GlycosylTransferases (GT) in 43 proteins; Carbohydrate Esterases (CE) in 3 proteins; Carbohydrate-Binding Modules (CBM) in 12 proteins

GH1
  I6I23_02465 [QQC17876.1]
  I6I23_21390 (BglA) [QQC17193.1]
GH3
  I6I23_15910 (NagZ) [QQC16202.1]
  I6I23_17330 (BglX) [QQC16455.1]
GH4
  I6I23_15340 [QQC16098.1]
  I6I23_04945 (MelA) [QQC18306.1]
GH8
  I6I23_01645 (BcsZ) [QQC17724.1]
GH13
  I6I23_14135 (TreY) [QQC15875.1]
  I6I23_11785 (AmyA) [QQC15454.1]
  I6I23_01900 [QQC17771.1]
  I6I23_05620 (TreC) [QQC18433.1]
GH18+CBM5
  I6I23_06465 [QQC18582.1]
GH19+CBM73
  I6I23_07575 [QQC18792.1]
GH23
  I6I23_20485 (IagB) [QQC17023.1]
  I6I23_06285 (SltY) [QQC18547.1]
  I6I23_19350 (MltF) [QQC16822.1]
  I6I23_21705 (MltC) [QQC17254.1]
  I6I23_12760 (EmtA) [QQC15622.1]
GH23+CBM50+CBM50
  I6I23_07710 (MltD) [QQC18813.1]
GH24
  I6I23_12305 [QQC15547.1]
  I6I23_22890 (fragment) [QQC19607.1]
  I6I23_01585 (fragment) [QQC17713.1]
  I6I23_19820 [QQC16903.1]
GH31
  I6I23_03625 [QQC18069.1]
  I6I23_02320 (YicI) [QQC17853.1]
  I6I23_06585 [QQC18606.1]
GH33
  I6I23_15705 [QQC16164.1]
GH37
  I6I23_01575 [QQC17711.1]
  I6I23_12775 [QQC19509.1]
GH43
  I6I23_07140 [QQC18709.1]
GH73
  I6I23_16045 (FlgJ) [QQC16227.1]
  I6I23_01895 [QQC17770.1]
GH77
  I6I23_01130 (MalQ) [QQC17628.1]
GH102
  I6I23_21075 (MltA) [QQC17135.1]
GH103
  I6I23_20255 (MltB) [QQC16979.1]
GH105
  I6I23_12045 [QQC15499.1]
GH108
  I6I23_13625 [QQC15779.1]
  I6I23_06455 [QQC18580.1]
GH127
  I6I23_01975 [QQC17786.1]
GH186
  I6I23_16205 (MdoG) [QQC16258.1]
  I6I23_13795 [QQC15811.1]
GHnc
  I6I23_02565 [QQC17893.1]
  I6I23_22605 [QQC19623.1]
  I6I23_15960 (YceG) [QQC16211.1]
GT1
  I6I23_19965 (IroB) [QQC16929.1]
GT2
  I6I23_09100 [QQC19071.1]
  I6I23_16200 (MdoH) [QQC16257.1]
  I6I23_02115 [QQC17814.1]
  I6I23_16925 [QQC16378.1]
  I6I23_01655 (BcsA) [QQC17726.1]
  I6I23_17940 (ArnC) [QQC16568.1]
  I6I23_18440 (fragment) [QQC16663.1]
  I6I23_17070 (WcaA) [QQC16406.1]
  I6I23_17050 (WcaE) [QQC16402.1]
  I6I23_16915 (RfbN) [QQC16376.1]
GT4
  I6I23_02190 [QQC17828.1]
  I6I23_02175 (WaaB) [QQC17826.1]
  I6I23_17025 (WcaI) [QQC16397.1]
  I6I23_16920 [QQC16377.1]
  I6I23_02150 [QQC17821.1]
  I6I23_16995 (WcaL) [QQC16391.1]
GT5
  I6I23_01235 (GlgA) [QQC17647.1]
GT8
  I6I23_02170 (WaaO) [QQC17825.1]
  I6I23_02165 (RfaJ) [QQC17824.1]
GT9
  I6I23_02135 (RfaF) [QQC17818.1]
  I6I23_02140 (RfaC) [QQC17819.1]
  I6I23_02195 (RfaQ) [QQC17829.1]
GT19
  I6I23_07555 (LpxB) [QQC18788.1]
GT20
  I6I23_11960 (OtsA) [QQC15484.1]
GT26
  I6I23_03195 (RffM) [QQC18001.1]
GT28
  I6I23_07030 (MurG) [QQC18687.1]
GT30
  I6I23_02200 (WaaA) [QQC17830.1]
GT35
  I6I23_01135 (MalP) [QQC17629.1]
  I6I23_01230 (GlgP) [QQC17646.1]
GT51
  I6I23_00195 (MtgA) [QQC17451.1]
  I6I23_19165 (PbpC) [QQC16788.1]
  I6I23_01030 (MrcA) [QQC17608.1]
  I6I23_07355 (MrcB) [QQC18750.1]
GT56
  I6I23_03185 [QQC17999.1]
GT73
  I6I23_02155 (WaaZ) [QQC17822.1]
GT83
  I6I23_17955 (ArnT) [QQC16571.1]
GT119
  I6I23_07025 (FtsW) [QQC18686.1]
  I6I23_09470 (MrdB) [QQC19139.1]
GT120
  I6I23_03190 (WzyE) [QQC18000.1]
GT121
  I6I23_02145 (RfaL) [QQC17820.1]
GTnc
  I6I23_17060 (WcaC) [QQC16404.1]
  I6I23_04330 [QQC18195.1]
CE8
  I6I23_10170 [QQC19256.1]
CE9
  I6I23_09690 (NagA) [QQC19175.1]
CE11
  I6I23_07060 (LpxC) [QQC18693.1]
CBM34+GH13
  I6I23_08330 (MalZ) [QQC18922.1]
CBM48+GH13
  I6I23_01245 (GlgX) [QQC17649.1]
  I6I23_14140 (GlgX) [QQC15876.1]
  I6I23_01250 (GlgB) [QQC17650.1]
  I6I23_14130 (TreZ) [QQC15874.1]
CBM50
  I6I23_20070 (LysM) [QQC16949.1]
  I6I23_21325 [QQC17180.1]
  I6I23_12150 (MepM) [QQC15520.1]
  I6I23_20730 (NlpD) [QQC17067.1]

This is Salmonella enterica FDAARGOS_1066.